MapMan bin: RNA processing > organelle machinery > pre-mRNA splicing > mitochondrial RNA splicing > group-II intron splicing > splicing factor (MISF26)
Species: Actinidia chinensis
Database: MapMan bin assignment (PLAZA 5.0)
Identifier: 16.11.4.2.1.10
Parent bin: RNA processing > organelle machinery > pre-mRNA splicing > mitochondrial RNA splicing > group-II intron splicing

Genes assigned to this bin (1):
- Actinidia28812
